Organism: Eucalyptus grandis
Source: MapMan bin assignment (MapMan 3, Phytozome 201)

Genes assigned to this bin (1):
- LOC104414166 (2-phytyl-1,4-beta-naphthoquinone methyltransferase, chloroplastic)

Further genes annotated to more specific terms (2):
EUGRSUZ_G02402, LOC104453859

MapMan bin: Co-factor and vitamine metabolism > folate & vitamine K > vitamine K > 2-phytyl-1,4-naphthoquinone methyltransferase
Identifier: 18.5.2.8
Parent bin: Co-factor and vitamine metabolism > folate & vitamine K > vitamine K
Child terms with annotated genes: Co-factor and vitamine metabolism > folate & vitamine K > vitamine K > 2-phytyl-1,4-naphthoquinone methyltransferase > PHYLLO (2)
